Organism: Plasmodium relictum. Proteins placed by automatic annotation (unreviewed entries).

Sub-pathway: selenocysteinyl-tRNA(Sec) from L-seryl-tRNA(Sec) (archaeal/eukaryal route)
Step 2 of 2: O-phospho-L-seryl-tRNA(Sec):L-selenocysteinyl-tRNA synthase (EC 2.9.1.2). Genes: SEPSECS (PRELSG_1303900, A0A1J1HGS2)
  O-phospho-L-seryl-tRNA(Sec) + selenophosphate + H2O = L-selenocysteinyl-tRNA(Sec) + 2 phosphate [RHEA:25041]

Pathway: selenocysteinyl-tRNA(Sec) biosynthesis (aminoacyl-trna biosynthesis) in Plasmodium relictum.
